# Protein homeostasis > ubiquitin-proteasome system > ubiquitin-fold protein deconjugation > RUB deconjugation > deneddylase activities > hydrolase (UCH3)

Organism: Selaginella moellendorffii
Source: MapMan bin assignment (PLAZA 5.0)

Genes assigned to this bin (1):
- SMO364G0877

Identifier: 19.2.3.3.2.2
Parent bin: Protein homeostasis > ubiquitin-proteasome system > ubiquitin-fold protein deconjugation > RUB deconjugation > deneddylase activities
